Potassium transport channels

Organism: Gallus gallus
Source: Reactome R-GGA-1296067; GO: potassium ion transmembrane transport (GO:0071805)

Inferred computationally, by protein orthology, from the curated human pathway; names of forms and residue numbers follow that pathway's proteins.

Evidence (PubMed): 19221509

Part of: Inwardly rectifying K+ channels

Steps:

Step 1: Activation of Potassium transport channels
Inputs: K+ [cytosol]
Outputs: K+ [extracellular region]
Catalysed by: KIR 1.1 homotetramer [plasma membrane], inward rectifier potassium channel activity
Where:
  KIR 1.1 homotetramer = complex of 4 KCNJ1
Evidence (PubMed): 19221509

Members (1): KCNJ1